Organism: Zoysia japonica ssp. nagirizaki
Source: MapMan bin assignment (PLAZA 5.0)

Genes assigned to this bin (10):
Zjn_sc00002.1.g02470.1.sm.mkhc Zjn_sc00008.1.g04500.1.sm.mk Zjn_sc00015.1.g05300.1.sm.mk Zjn_sc00028.1.g04280.1.am.mk Zjn_sc00037.1.g03430.1.am.mk Zjn_sc00043.1.g04310.1.sm.mkhc Zjn_sc00044.1.g02420.1.sm.mkhc Zjn_sc00051.1.g02350.1.sm.mk Zjn_sc00082.1.g00270.1.am.mk Zjn_sc00096.1.g01520.1.sm.mk

MapMan bin: Protein modification > phosphorylation > TKL protein kinase superfamily > protein kinase (LRR-III)
Identifier: 18.4.1.3
Parent bin: Protein modification > phosphorylation > TKL protein kinase superfamily
